Adenosylcobalamin biosynthesis in Hyphomicrobium nitrativorans NL23

Class: Cofactor biosynthesis. Proteins placed by automatic annotation (unreviewed entries).

Sub-pathway: cob(II)yrinate a,c-diamide from precorrin-2 (aerobic route)
Step 9 of 10: hydrogenobyrinic acid a,c-diamide synthase (glutamine-hydrolyzing) (EC 6.3.5.9). Genes: cobB (W911_07155, V5SE12)
  hydrogenobyrinate + 2 L-glutamine + 2 ATP + 2 H2O = hydrogenobyrinate a,c-diamide + 2 L-glutamate + 2 ADP + 2 phosphate + 2 H(+) [RHEA:12544]

Sub-pathway: adenosylcobalamin from cob(II)yrinate a,c-diamide
Step 2 of 7: corrinoid adenosyltransferase (EC 2.5.1.17). Genes: W911_02425 (V5SAR3), W911_07215 (V5SBC5)
  2 cob(II)yrinate a,c diamide + reduced [electron-transfer flavoprotein] + 2 ATP = 2 adenosylcob(III)yrinate a,c-diamide + 2 triphosphate + oxidized [electron-transfer flavoprotein] + 3 H(+) [RHEA:11528]
  2 cob(II)alamin + reduced [electron-transfer flavoprotein] + 2 ATP = 2 adenosylcob(III)alamin + 2 triphosphate + oxidized [electron-transfer flavoprotein] + 3 H(+) [RHEA:28671]
Step 5 of 7: adenosylcobinamide-phosphate guanylyltransferase (EC 2.7.7.62); adenosylcobinamide kinase (EC 2.7.1.156). Genes: W911_08890 (V5SD74)
  adenosylcob(III)inamide phosphate + GTP + H(+) = adenosylcob(III)inamide-GDP + diphosphate [RHEA:22712]
  adenosylcob(III)inamide + ATP = adenosylcob(III)inamide phosphate + ADP + H(+) [RHEA:15769]
  adenosylcob(III)inamide + GTP = adenosylcob(III)inamide phosphate + GDP + H(+) [RHEA:15765]
Step 7 of 7: adenosylcobinamide-GDP ribazoletransferase (EC 2.7.8.26). Genes: cobS (W911_08905, V5SC74)
  alpha-ribazole 5'-phosphate + adenosylcob(III)inamide-GDP = adenosylcob(III)alamin 5'-phosphate + GMP + H(+) [RHEA:23560]
  alpha-ribazole + adenosylcob(III)inamide-GDP = adenosylcob(III)alamin + GMP + H(+) [RHEA:16049]

Not placed at a step:
Member: threonine-phosphate decarboxylase (EC 4.1.1.81). Genes: W911_08900 (V5SEK4)
  O-phospho-L-threonine + H(+) = (R)-1-aminopropan-2-yl phosphate + CO2 [RHEA:11492]
Other members. Genes: cobH (W911_07190, V5SBB9), W911_07175 (V5SCF2), W911_07170 (V5SCI7), cobQ (W911_07220, V5SCJ7), W911_07160 (V5SDR8), W911_07185 (V5SDS5), W911_07180 (V5SE16), cobD (W911_13020, V5SE17), cobD (W911_08895, V5SEU8)
